Selenocysteinyl-tRNA(Sec) biosynthesis in Companilactobacillus nuruki

Class: Aminoacyl-tRNA biosynthesis. Proteins placed by automatic annotation (unreviewed entries).

Sub-pathway: L-seryl-tRNA(Sec) from L-serine and tRNA(Sec)
Step 1 of 1: serine--tRNA ligase (EC 6.1.1.11). Genes: serS (CBP76_09125, A0A2N7AT36)
  tRNA(Sec) + L-serine + ATP = L-seryl-tRNA(Sec) + AMP + diphosphate + H(+) [RHEA:42580]
  tRNA(Ser) + L-serine + ATP = L-seryl-tRNA(Ser) + AMP + diphosphate + H(+) [RHEA:12292]
